Organism: Antarctobacter heliothermus SMS3, genome GCF_002237555.1 (Alphaproteobacteria); 5 of 5 orthologous groups of one pathway present.

- DeoD, Purine-nucleoside phosphorylase (COG0813; EC 2.4.2.1): ANTHELSMS3_RS10545 (WP_094034831.1, 234 aa)
  (1) a purine D-ribonucleoside + phosphate = a purine nucleobase + alpha-D-ribose 1-phosphate. (2) a purine 2'-deoxy-D-ribonucleoside + phosphate = a purine nucleobase + 2-deoxy-alpha-D-ribose 1-phosphate
- XapA, Purine nucleoside phosphorylase (COG0005; EC 2.4.2.1): ANTHELSMS3_RS21635 (WP_094036686.1, 293 aa)
  (1) a purine D-ribonucleoside + phosphate = a purine nucleobase + alpha-D-ribose 1-phosphate. (2) a purine 2'-deoxy-D-ribonucleoside + phosphate = a purine nucleobase + 2-deoxy-alpha-D-ribose 1-phosphate
- Apt, Adenine/guanine phosphoribosyltransferases (COG0503; EC 2.4.2.7): ANTHELSMS3_RS21650 (WP_094036689.1, 179 aa)
  AMP + diphosphate = 5-phospho-alpha-D-ribose 1-diphosphate + adenine
- HptA, Hypoxanthine-guanine phosphoribosyltransferase (COG0634; EC 2.4.2.8): ANTHELSMS3_RS13710 (WP_094035360.1, 179 aa)
  IMP + diphosphate = hypoxanthine + 5-phospho-alpha-D-ribose 1-diphosphate
- Hpt1, Hypoxanthine phosphoribosyltransferase (COG2236; EC  2.4.2.8;EC 2.4.2.22): ANTHELSMS3_RS16500 (WP_094035826.1, 167 aa)
  IMP + diphosphate = hypoxanthine + 5-phospho-alpha-D-ribose 1-diphosphate; XMP + diphosphate = xanthine + 5-phospho-alpha-D-ribose 1-diphosphate

Pathway or system: Purine salvage.
